Organism: Pseudoselenomonas ruminantium. Proteins placed by automatic annotation (unreviewed entries).

Sub-pathway: N(2)-acetyl-L-ornithine from L-glutamate
Step 1 of 4: amino-acid N-acetyltransferase (EC 2.3.1.1); glutamate N-acetyltransferase (EC 2.3.1.35). Genes: argJ (SAMN02910323_0503, A0A1K1M128)
  L-glutamate + acetyl-CoA = N-acetyl-L-glutamate + CoA + H(+) [RHEA:24292]
  N(2)-acetyl-L-ornithine + L-glutamate = N-acetyl-L-glutamate + L-ornithine [RHEA:15349]
Step 2 of 4: acetylglutamate kinase (EC 2.7.2.8). Genes: argB (SAMN02910323_0504, A0A1K1M112)
  N-acetyl-L-glutamate + ATP = N-acetyl-L-glutamyl 5-phosphate + ADP [RHEA:14629]
Step 3 of 4: N-acetyl-gamma-glutamyl-phosphate reductase (EC 1.2.1.38). Genes: argC (SAMN02910323_0502, A0A1K1M0Z2)
  N-acetyl-L-glutamate 5-semialdehyde + phosphate + NADP(+) = N-acetyl-L-glutamyl 5-phosphate + NADPH + H(+) [RHEA:21588]
Step 4 of 4: acetylornithine transaminase (EC 2.6.1.11). Genes: argD (SAMN02910323_0505, A0A1K1M131)
  N(2)-acetyl-L-ornithine + 2-oxoglutarate = N-acetyl-L-glutamate 5-semialdehyde + L-glutamate [RHEA:18049]

Sub-pathway: carbamoyl phosphate from bicarbonate
Step 1 of 1: carbamoyl-phosphate synthase (glutamine-hydrolyzing) (EC 6.3.5.5). Genes: carA (SAMN02910323_0470, A0A1K1LZ81)
  hydrogencarbonate + L-glutamine + 2 ATP + H2O = carbamoyl phosphate + L-glutamate + 2 ADP + phosphate + 2 H(+) [RHEA:18633]
  L-glutamine + H2O = L-glutamate + NH4(+) [RHEA:15889]
Step 1 of 1: carbamoyl-phosphate synthase (glutamine-hydrolyzing) (EC 6.3.5.5); carbamoyl-phosphate synthase (ammonia) (EC 6.3.4.16). Genes: carB (SAMN02910323_0471, A0A1K1LZC4)
  hydrogencarbonate + L-glutamine + 2 ATP + H2O = carbamoyl phosphate + L-glutamate + 2 ADP + phosphate + 2 H(+) [RHEA:18633]
  hydrogencarbonate + NH4(+) + 2 ATP = carbamoyl phosphate + 2 ADP + phosphate + 2 H(+) [RHEA:18029]

Sub-pathway: L-arginine from L-ornithine and carbamoyl phosphate
Step 2 of 3: argininosuccinate synthase (EC 6.3.4.5). Genes: argG (SAMN02910323_0507, A0A1K1M198)
  L-citrulline + L-aspartate + ATP = 2-(N(omega)-L-arginino)succinate + AMP + diphosphate + H(+) [RHEA:10932]
Step 3 of 3: argininosuccinate lyase (EC 4.3.2.1). Genes: argH (SAMN02910323_0508, A0A1K1M1A0)
  2-(N(omega)-L-arginino)succinate = fumarate + L-arginine [RHEA:24020]

Not placed at a step:
Other members. Genes: argR (SAMN02910323_0863, A0A1K1MHM5)

Pathway: L-arginine biosynthesis (amino-acid biosynthesis) in Pseudoselenomonas ruminantium.
